Organism: Trema andersonii. Proteins placed by automatic annotation (unreviewed entries).

Sub-pathway: UDP-alpha-D-glucuronate from UDP-alpha-D-glucose
Step 1 of 1: UDP-glucose 6-dehydrogenase (EC 1.1.1.22). Genes: PanWU01x14_294680 (A0A2P5AW77), PanWU01x14_092660 (A0A2P5D6M2), PanWU01x14_008890 (A0A2P5E2C1)
  UDP-alpha-D-glucose + 2 NAD(+) + H2O = UDP-alpha-D-glucuronate + 2 NADH + 3 H(+) [RHEA:23596]

Pathway: UDP-alpha-D-glucuronate biosynthesis (nucleotide-sugar biosynthesis) in Trema andersonii.
